Organism: Citrus clementina
Source: MapMan bin assignment (PLAZA 5.0)

Genes assigned to this bin (1):
- LOC18047160 (protein FIZZY-RELATED 2)

MapMan bin: Cell cycle organisation > mitosis and meiosis > metaphase to anaphase transition > Anaphase-Promoting Complex/Cyclosome (APC/C)-dependent ubiquitination > activator protein (FZR)
Identifier: 13.3.3.1.3
Parent bin: Cell cycle organisation > mitosis and meiosis > metaphase to anaphase transition > Anaphase-Promoting Complex/Cyclosome (APC/C)-dependent ubiquitination
